Organism: Rhodopseudomonas palustris CGA009, genome GCF_000195775.2 (Alphaproteobacteria); 22 of 26 orthologous groups of one pathway present.

- AlaS, Alanyl-tRNA synthetase (COG0013; EC 6.1.1.7): TX73_RS19920 (WP_011159383.1, 889 aa)
  tRNA(Ala) + L-alanine + ATP = L-alanyl-tRNA(Ala) + AMP + diphosphate
- ArgS, Arginyl-tRNA synthetase (COG0018; EC 6.1.1.19): TX73_RS14780 (WP_011158403.1, 597 aa)
  tRNA(Arg) + L-arginine + ATP = L-arginyl-tRNA(Arg) + AMP + diphosphate
- AspS, Aspartyl-tRNA synthetase (COG0173; EC 6.1.1.12): TX73_RS15745 (WP_011158589.1, 591 aa)
  tRNA(Asp) + L-aspartate + ATP = L-aspartyl-tRNA(Asp) + AMP + diphosphate
- CysS, Cysteinyl-tRNA synthetase (COG0215; EC 6.1.1.16): TX73_RS10290 (WP_011157552.1, 463 aa)
  tRNA(Cys) + L-cysteine + ATP = L-cysteinyl-tRNA(Cys) + AMP + diphosphate
- GatA, Asp-tRNAAsn/Glu-tRNAGln amidotransferase A subunit or related amidase (COG0154; EC 6.3.5.7): TX73_RS03905 (WP_011156323.1, 470 aa), TX73_RS07195 (WP_011156965.1, 484 aa), TX73_RS07205 (WP_042440890.1, 607 aa), TX73_RS07530 (WP_011157027.1, 601 aa), TX73_RS07545 (WP_011157030.1, 485 aa), TX73_RS08750 (WP_085977330.1, 490 aa), TX73_RS08920 (WP_011157461.1, 477 aa), TX73_RS09145 (WP_042441484.1, 449 aa), TX73_RS12920 (WP_011158050.1, 425 aa), TX73_RS15425 (WP_011158523.1, 476 aa), TX73_RS16070 (WP_011158652.1, 492 aa), TX73_RS17805 (WP_011158982.1, 471 aa), TX73_RS18805 (WP_011159167.1, 465 aa), TX73_RS20510 (WP_011159495.1, 494 aa)
  L-glutamyl-tRNA(Gln) + L-glutamine + ATP + H2O = L-glutaminyl-tRNA(Gln) + L-glutamate + ADP + phosphate + H(+)
- GatB, Asp-tRNAAsn/Glu-tRNAGln amidotransferase B subunit (COG0064): TX73_RS16055 (WP_011158649.1, 494 aa)
- GatC, Asp-tRNAAsn/Glu-tRNAGln amidotransferase C subunit (COG0721): TX73_RS16090 (WP_011158656.1, 95 aa)
- GlyS, Glycyl-tRNA synthetase beta subunit (COG0751; EC 6.1.1.14): TX73_RS05380 (WP_011156611.1, 776 aa)
  tRNA(Gly) + glycine + ATP = glycyl-tRNA(Gly) + AMP + diphosphate
- GlyQ, Glycyl-tRNA synthetase alpha subunit (COG0752; EC 6.1.1.14): TX73_RS05370 (WP_042440824.1, 310 aa)
  tRNA(Gly) + glycine + ATP = glycyl-tRNA(Gly) + AMP + diphosphate
- HisS, Histidyl-tRNA synthetase (COG0124; EC 6.1.1.21): TX73_RS06045 (WP_011156742.1, 523 aa)
  tRNA(His) + L-histidine + ATP = L-histidyl-tRNA(His) + AMP + diphosphate + H(+)
- IleS, Isoleucyl-tRNA synthetase (COG0060; EC 6.1.1.5): TX73_RS22690 (WP_011159911.1, 1005 aa)
  tRNA(Ile) + L-isoleucine + ATP = L-isoleucyl-tRNA(Ile) + AMP + diphosphate
- LeuS, Leucyl-tRNA synthetase (COG0495; EC 6.1.1.4): TX73_RS01495 (WP_011155855.1, 876 aa)
  tRNA(Leu) + L-leucine + ATP = L-leucyl-tRNA(Leu) + AMP + diphosphate
- LysS, Lysyl-tRNA synthetase (class I) (COG1384; EC 6.1.1.6): TX73_RS24350 (WP_011160217.1, 545 aa)
  tRNA(Lys) + L-lysine + ATP = L-lysyl-tRNA(Lys) + AMP + diphosphate
- MetG, Methionyl-tRNA synthetase (COG0143; EC 6.1.1.10): TX73_RS14385 (WP_011158328.1, 514 aa)
  tRNA(Met) + L-methionine + ATP = L-methionyl-tRNA(Met) + AMP + diphosphate
- PheS, Phenylalanyl-tRNA synthetase alpha subunit (COG0016; EC 6.1.1.20): TX73_RS00190 (WP_011155608.1, 360 aa)
  tRNA(Phe) + L-phenylalanine + ATP = L-phenylalanyl-tRNA(Phe) + AMP + diphosphate + H(+)
- PheT, Phenylalanyl-tRNA synthetase beta subunit (COG0072; EC 6.1.1.20): TX73_RS00180 (WP_011155606.1, 803 aa)
  tRNA(Phe) + L-phenylalanine + ATP = L-phenylalanyl-tRNA(Phe) + AMP + diphosphate + H(+)
- ProS, Prolyl-tRNA synthetase (COG0442; EC 6.1.1.15): TX73_RS15175 (WP_011158477.1, 438 aa)
  tRNA(Pro) + L-proline + ATP = L-prolyl-tRNA(Pro) + AMP + diphosphate
- SerS, Seryl-tRNA synthetase (COG0172; EC 6.1.1.11): TX73_RS14730 (WP_011158394.1, 434 aa), TX73_RS23880 (WP_011160129.1, 313 aa)
  (1) tRNA(Ser) + L-serine + ATP = L-seryl-tRNA(Ser) + AMP + diphosphate + H(+). (2) tRNA(Sec) + L-serine + ATP = L-seryl-tRNA(Sec) + AMP + diphosphate + H(+)
- TrpS, Tryptophanyl-tRNA synthetase (COG0180; EC 6.1.1.2): TX73_RS02360 (WP_011156023.1, 350 aa)
  tRNA(Trp) + L-tryptophan + ATP = L-tryptophyl-tRNA(Trp) + AMP + diphosphate + H(+)
- TyrS, Tyrosyl-tRNA synthetase (COG0162; EC 6.1.1.1): TX73_RS12720 (WP_011158010.1, 418 aa)
  tRNA(Tyr) + L-tyrosine + ATP = L-tyrosyl-tRNA(Tyr) + AMP + diphosphate + H(+)
- ThrS, Threonyl-tRNA synthetase (COG0441; EC 6.1.1.3): TX73_RS17610 (WP_042441190.1, 687 aa)
  tRNA(Thr) + L-threonine + ATP = L-threonyl-tRNA(Thr) + AMP + diphosphate + H(+)
- ValS, Valyl-tRNA synthetase (COG0525; EC 6.1.1.9): TX73_RS13370 (WP_011158133.1, 957 aa)
  tRNA(Val) + L-valine + ATP = L-valyl-tRNA(Val) + AMP + diphosphate
Not found in this genome: AsnS (COG0017), GRS1 (COG0423), LysU (COG1190), SepRS (COG2024)

Pathway or system: Aminoacyl-tRNA synthetases.
